RNA biosynthesis > RNA polymerase II-dependent transcription > transcription elongation > PAF1C transcription initiation and elongation complex > component VIP4/LEO1
Oryza brachyantha, MapMan bin assignment (PLAZA 5.0)

Identifier: 15.3.5.1.2
Parent bin: RNA biosynthesis > RNA polymerase II-dependent transcription > transcription elongation > PAF1C transcription initiation and elongation complex

Genes assigned to this bin (2):
- OB03G41650
- LOC102717909 (protein LEO1 homolog)
